5-phospho-alpha-D-ribose 1-diphosphate biosynthesis in Arenimonas oryziterrae DSM 21050 = YC6267

Class: Metabolic intermediate biosynthesis. Proteins placed by automatic annotation (unreviewed entries).

Sub-pathway: 5-phospho-alpha-D-ribose 1-diphosphate from D-ribose 5-phosphate (route I)
Step 1 of 1: ribose-phosphate diphosphokinase (EC 2.7.6.1). Genes: prs (N789_08585, A0A091AVM9)
  D-ribose 5-phosphate + ATP = 5-phospho-alpha-D-ribose 1-diphosphate + AMP + H(+) [RHEA:15609]
